# Photosynthesis > photophosphorylation > photosystem II > PS-II complex > component PsbJ

Organism: Oryza brachyantha
Source: MapMan bin assignment (PLAZA 5.0)

Genes assigned to this bin (1):
- OB02G27280

Identifier: 1.1.1.2.4
Parent bin: Photosynthesis > photophosphorylation > photosystem II > PS-II complex
